A KEGG organism pathway
Organism: Megasphaera elsdenii (Prokaryotes > Bacteria > other Bacillota > Megasphaera)
The steps and any description are KEGG's general ones. This genome's genes are matched to them by orthology.

## Reactions
  L-Selenocysteine => L-Alanine + Hydrogen selenide. L-Selenocysteine + Reduced acceptor <=> Hydrogen selenide + L-Alanine + Acceptor (R03599, EC 4.4.1.16). Catalysed by cysteine desulfurase / selenocysteine lyase: MELS_2134.
  Hydrogen selenide => Selenophosphoric acid. ATP + Hydrogen selenide + H2O <=> AMP + Selenophosphoric acid + Orthophosphate (R03595, EC 2.7.9.3). Catalysed by selenide, water dikinase: MELS_0677.
  L-Seryl-tRNA(Sec) + Selenophosphoric acid => L-Selenocysteinyl-tRNA(Sec). L-Seryl-tRNA(Sec) + Selenophosphoric acid <=> L-Selenocysteinyl-tRNA(Sec) + Orthophosphate (R08219, EC 2.9.1.1). Catalysed by L-seryl-tRNA(Ser) seleniumtransferase: MELS_0691.
  Selenate => Adenylyl selenate. ATP + Selenate <=> Diphosphate + Adenylyl selenate (R04929, EC 2.7.7.4). Catalysed by sulfate adenylyltransferase subunit 1: MELS_1710; sulfate adenylyltransferase subunit 2: MELS_1711.
  L-Selenocystathionine => Selenohomocysteine. L-Selenocystathionine + H2O <=> Selenohomocysteine + Ammonia + Pyruvate (R04941, EC 4.4.1.13). Catalysed by cysteine-S-conjugate beta-lyase: MELS_0435, MELS_1358, MELS_1371.
  Selenohomocysteine => L-Selenomethionine. Selenohomocysteine + 5-Methyltetrahydropteroyltri-L-glutamate <=> L-Selenomethionine + Tetrahydropteroyltri-L-glutamate (R09365, EC 2.1.1.13). Catalysed by 5-methyltetrahydrofolate--homocysteine methyltransferase: MELS_1849.
  L-Selenomethionine => Selenomethionyl-tRNA(Met). ATP + L-Selenomethionine + tRNA(Met) <=> AMP + Diphosphate + Selenomethionyl-tRNA(Met) (R04773, EC 6.1.1.10). Catalysed by methionyl-tRNA synthetase: MELS_0387.
  Selenate => Selenite. Selenite + H2O + Ferricytochrome c <=> Selenate + Ferrocytochrome c (R07229, EC 1.97.1.9). Catalysed by putative selenate reductase: MELS_0605; putative selenate reductase FAD-binding subunit: MELS_0173, MELS_0288.

Name of this pathway: Selenocompound metabolism - Megasphaera elsdenii
KEGG pathway med00450
Class: Metabolism > Metabolism of other amino acids
